L-proline biosynthesis III in Chondrus crispus
Subsystem of ccrgem Chondrus 1.3, a genome-scale metabolic model of Chondrus crispus. It holds 5 reactions and 4 genes.

- 2-oxoglutarate + L-ornithine ⇌ L-glutamate-5-semialdehyde + L-glutamate in the cytosol. Ornithine--oxo-glutarate aminotransferase, encoded by CHC_T00002893001_1.
- ATP + L-glutamate → ADP + γ-L-glutamyl 5-phosphate in the cytosol. ATP:L-glutamate 5-phosphotransferase, encoded by CHC_T00008349001_1.
- γ-L-glutamyl 5-phosphate + NADPH + H+ → L-glutamate-5-semialdehyde + NADP+ + phosphate in the cytosol. glutamate-5-semialdehyde dehydrogenase, encoded by (CHC_T00008349001) or (CHC_T00008349001_1).
- H+ + H2O + (S)-1-pyrroline-5-carboxylate ⇌ L-glutamate-5-semialdehyde in the cytosol. L-glutamate 5-semialdehyde dehydratase (spontaneous), no gene assigned.
- 2 H+ + NAD(P)H + (S)-1-pyrroline-5-carboxylate → NAD(P)+ + L-proline in the cytosol. L-Proline:NAD+ 5-oxidoreductase, encoded by CHC_T00001376001_1.